# Lysine biosynthesis - Faecalibacterium taiwanense
KEGG pathway ftk00300
Organism: Faecalibacterium taiwanense (Prokaryotes > Bacteria > Clostridia > Faecalibacterium)
Derived from the reference map by orthology, which does not show that the pathway is active here.
Only part of this genome's gene assignments is listed here.
Class: Metabolism > Amino acid metabolism

Lysine biosynthesis, DAP aminotransferase pathway, aspartate => lysine (module M00527, complete in this genome)
1. L-Aspartate => 4-Phospho-L-aspartate. ATP + L-Aspartate <=> ADP + 4-Phospho-L-aspartate (R00480, EC 2.7.2.4). Catalysed by aspartate kinase: PXT33_009550.
2. 4-Phospho-L-aspartate => L-Aspartate 4-semialdehyde. L-Aspartate 4-semialdehyde + Orthophosphate + NADP+ <=> 4-Phospho-L-aspartate + NADPH + H+ (R02291, EC 1.2.1.11). Catalysed by aspartate-semialdehyde dehydrogenase: asd (PXT33_008160).
3. L-Aspartate 4-semialdehyde => (2S,4S)-4-Hydroxy-2,3,4,5-tetrahydrodipicolinate. L-Aspartate 4-semialdehyde + Pyruvate <=> (2S,4S)-4-Hydroxy-2,3,4,5-tetrahydrodipicolinate + H2O (R10147, EC 4.3.3.7). Catalysed by 4-hydroxy-tetrahydrodipicolinate synthase: dapA (PXT33_008165).
4. (2S,4S)-4-Hydroxy-2,3,4,5-tetrahydrodipicolinate => 2,3,4,5-Tetrahydrodipicolinate. 2,3,4,5-Tetrahydrodipicolinate + NAD+ + H2O <=> (2S,4S)-4-Hydroxy-2,3,4,5-tetrahydrodipicolinate + NADH + H+ (R04198, EC 1.17.1.8). Catalysed by 4-hydroxy-tetrahydrodipicolinate reductase: dapB (PXT33_008170). Alternatively: 2,3,4,5-Tetrahydrodipicolinate + NADP+ + H2O <=> (2S,4S)-4-Hydroxy-2,3,4,5-tetrahydrodipicolinate + NADPH + H+ (R04199, EC 1.17.1.8). Catalysed by 4-hydroxy-tetrahydrodipicolinate reductase: dapB.
5. 2,3,4,5-Tetrahydrodipicolinate <=> LL-2,6-Diaminoheptanedioate. Reaction R07613.
6. LL-2,6-Diaminoheptanedioate <=> meso-2,6-Diaminoheptanedioate (R02735, EC 5.1.1.7). Catalysed by diaminopimelate epimerase: dapF (PXT33_006610).
7. meso-2,6-Diaminoheptanedioate => L-Lysine. meso-2,6-Diaminoheptanedioate <=> L-Lysine + CO2 (R00451, EC 4.1.1.20). Catalysed by diaminopimelate decarboxylase: PXT33_009120.

Further reactions
  UDP-N-acetylmuramoyl-L-alanyl-gamma-D-glutamyl-meso-2,6-diaminopimelate => UDP-N-acetylmuramoyl-L-alanyl-D-glutamyl-6-carboxy-L-lysyl-D-alanyl-D-alanine. ATP + UDP-N-acetylmuramoyl-L-alanyl-gamma-D-glutamyl-meso-2,6-diaminopimelate + D-Alanyl-D-alanine <=> ADP + Orthophosphate + UDP-N-acetylmuramoyl-L-alanyl-D-glutamyl-6-carboxy-L-lysyl-D-alanyl-D-alanine (R04617, EC 6.3.2.10). Catalysed by UDP-N-acetylmuramoyl-tripeptide--D-alanyl-D-alanine ligase: murF (PXT33_002725).

Modules complete in this genome
  Lysine biosynthesis, DAP aminotransferase pathway, aspartate => lysine (M00527)
